Organism: Oryza sativa ssp. japonica
Source: MapMan bin assignment (PLAZA 5.0)

Genes assigned to this bin (2):
- LOC4331882 (bet1-like protein At4g14600)
- LOC4343711 (bet1-like protein At4g14600)

MapMan bin: Vesicle trafficking > post-Golgi trafficking > target membrane fusion > membrane fusion complexes > Qc-type SNARE components > SFT12-group component
Identifier: 22.3.5.1.4.5
Parent bin: Vesicle trafficking > post-Golgi trafficking > target membrane fusion > membrane fusion complexes > Qc-type SNARE components
